Organism: Dioscorea dumetorum
Source: MapMan bin assignment (PLAZA 5.0)

Subunit alpha (6):
DDU272G0238, DDU273G0237, DDU323G0037, DDU481G0016, DDU713G0005, DDU732G0052

Subunit beta (4):
DDU049G0605, DDU273G0056, DDU273G0432, DDU362G0006

MapMan bin: Protein homeostasis > protein quality control > ribosome-associated chaperone activities > NAC chaperone heterodimer
Identifier: 19.1.2.1
Parent bin: Protein homeostasis > protein quality control > ribosome-associated chaperone activities
Child terms with annotated genes: Protein homeostasis > protein quality control > ribosome-associated chaperone activities > NAC chaperone heterodimer > subunit alpha (6); Protein homeostasis > protein quality control > ribosome-associated chaperone activities > NAC chaperone heterodimer > subunit beta (4)
